MapMan bin: Cell wall organisation > cell wall proteins > hydroxyproline-rich glycoprotein activities > extensin activities > LRR-domain extensin
Species: Miscanthus sinensis
Database: MapMan bin assignment (PLAZA 5.0)
Identifier: 21.4.1.3.2
Parent bin: Cell wall organisation > cell wall proteins > hydroxyproline-rich glycoprotein activities > extensin activities

Genes assigned to this bin (9):
- Misin01G051400
- Misin01G138200
- Misin02G136700
- Misin05G185400
- Misin06G143300
- Misin06G186500
- Misin16G065300
- Misin18G256400
- MisinT122900
